N-acetylneuraminate degradation in Weissella diestrammenae

Class: Amino-sugar metabolism. Proteins placed by automatic annotation (unreviewed entries).

Sub-pathway: D-fructose 6-phosphate from N-acetylneuraminate
Step 5 of 5: glucosamine-6-phosphate deaminase (EC 3.5.99.6). Genes: nagB (H9L19_06485, A0A7G9T4K3)
  alpha-D-glucosamine 6-phosphate + H2O = beta-D-fructose 6-phosphate + NH4(+) [RHEA:12172]
